AGORA2 Klebsiella oxytoca ERR2221348: Unassigned
Organism: Klebsiella oxytoca ERR2221348
6 reactions and 12 genes.
Reactions are grouped by the subsystem they have in other AGORA2 strains.

1. Oxaloacetate Decarboxylase, EC 1.1.1.38, 1.1.1.40, 4.1.1.-, 4.1.1.3
   H+ + Oxaloacetate => CO2 + Pyruvate  (cytoplasm)
   Genes: ERR2221348.contigs.RAST.CDS.111 or ERR2221348.contigs.RAST.CDS.3440 or ERR2221348.contigs.RAST.CDS.2801 or ERR2221348.contigs.RAST.CDS.3441 or ERR2221348.contigs.RAST.CDS.203

2. Propanoate:CoA ligase (AMP-forming) irreversible
   ATP + H+ + Propionate => Propinol adenylate + Diphosphate  (cytoplasm)
   Genes: ERR2221348.contigs.RAST.CDS.3070 or ERR2221348.contigs.RAST.CDS.3545

3. Propinol Adenylate:Coa Ligase (AMP-Forming) Ec:6.2.1.17 Ec:6.2.1.1
   Propinol adenylate + CoA <=> AMP + H+ + Propanoyl-CoA  (cytoplasm)
   Genes: ERR2221348.contigs.RAST.CDS.3070 or ERR2221348.contigs.RAST.CDS.3545

4. ATP:(R)-Glycerate 3-Phosphotransferase Ec:2.7.1.31
   ATP + D-glycerate => 3-Phospho-D-glycerate + ADP + H+  (cytoplasm)
   Genes: ERR2221348.contigs.RAST.CDS.798 or ERR2221348.contigs.RAST.CDS.4860 or ERR2221348.contigs.RAST.CDS.1014 or ERR2221348.contigs.RAST.CDS.5542

5. Isocitrate:NADP+ Oxidoreductase (Decarboxylating) Ec:1.1.1.42
   Isocitrate + NADP+ <=> oxalatosuccinate(3-) + H+ + NADPH  (cytoplasm)
   Genes: ERR2221348.contigs.RAST.CDS.2593

6. Oxalosuccinate:NADP+ Oxidoreductase (Decarboxylating) Ec:1.1.1.42
   oxalatosuccinate(3-) + H+ => 2-Oxoglutarate + CO2  (cytoplasm)
   Genes: ERR2221348.contigs.RAST.CDS.2593